1-deoxy-D-xylulose 5-phosphate biosynthesis in Acinetobacter calcoaceticus

Class: Metabolic intermediate biosynthesis. Proteins placed by automatic annotation (unreviewed entries).

Sub-pathway: 1-deoxy-D-xylulose 5-phosphate from D-glyceraldehyde 3-phosphate and pyruvate
Step 1 of 1: 1-deoxy-D-xylulose-5-phosphate synthase (EC 2.2.1.7). Genes: dxs (EC844_101152, A0A4V2R232)
  D-glyceraldehyde 3-phosphate + pyruvate + H(+) = 1-deoxy-D-xylulose 5-phosphate + CO2 [RHEA:12605]
